Pyrimidine catabolism in Enterorhabdus caecimuris B7
Subsystem of AGORA2 Enterorhabdus caecimuris B7, a genome-scale metabolic model of Enterorhabdus caecimuris B7, version 2.01. It holds 3 reactions and 2 genes.

- dCMP + H2O + H+ <-> dUMP + Ammonium in the cytosol. DCMP Deaminase (EC 3.5.4.12), encoded by C811_RS05330. Rhea 22927; KEGG R01663; MetaNetX MNXR97185.
- dUTP + H2O -> dUMP + H+ + Diphosphate in the cytosol. DUTP Diphosphatase (EC 3.6.1.-, 3.6.1.23, 3.6.1.9), encoded by dut [C811_RS07040]. Rhea 10251; KEGG R02100; MetaNetX MNXR97822.
- cytosine + alpha-D-Ribose 1-phosphate -> Cytidine + phosphate in the cytosol. pyrimidine-nucleoside phosphorylase (cytosine) (EC 2.4.2.2), no gene assigned.

Genes: C811_RS05330, dut